EMBL GEMs Psychroserpens mesophilus JCM 13413: Lysine metabolism
Organism: Psychroserpens mesophilus JCM 13413
16 reactions and 8 genes.
The model file names no subsystems; reactions are grouped by the subsystem or pathway that their identifiers have in BiGG, VMH, KEGG or MetaCyc, so a group may be only a fragment of its pathway.

1. Lysine oxygenase, EC 1.13.12.2
   L-Lysine + O2 -> CO2 + H+ + H2O + 5-Aminopentanamide  (cytosol)

2. APENTAMAH, EC 3.5.1.30
   H2O + 5-Aminopentanamide -> 5-Aminopentanoate + Ammonia  (cytosol)
   Genes: WP_040247039.1

3. 5-aminopentanoate:2-oxoglutarate aminotransferase, EC 2.6.1.48
   2-Oxoglutarate + 5-Aminopentanoate <-> L-Glutamate + 5-Oxopentanoate  (cytosol)

4. 2 aminoadipate transaminase, EC 2.6.1.39
   L-Glutamate + 2 Oxoadipate <-> 2-Oxoglutarate + L 2 Aminoadipate  (cytosol)

5. D Lysine2 oxoglutarate aminotransferase
   2-Oxoglutarate + D-Lysine <-> D-Glutamate + 6-Amino-2-oxohexanoate  (cytosol)

6. PPD2CSPp spontaneous cyclization reaction
   6-Amino-2-oxohexanoate <-> H2O + Delta1-Piperideine-2-carboxylate  (cytosol)

7. L PipecolateNADP 2 oxidoreductase, EC 1.5.1.21
   H+ + NADPH + Delta1-Piperideine-2-carboxylate -> NADP+ + L-Pipecolate  (cytosol)

8. L Pipecolateoxygen 1 6 oxidoreductase, EC 1.5.3.7
   O2 + L-Pipecolate -> H+ + Hydrogen peroxide + 2,3,4,5-Tetrahydropyridine-2-carboxylate  (cytosol)

9. AAPSAS, EC 1.2.1.31, 1.4.1.18
   H+ + H2O + 2,3,4,5-Tetrahydropyridine-2-carboxylate <-> L 2 Aminoadipate 6 semialdehyde  (cytosol)

10. L-aminoadipate-semialdehyde dehydrogenase (NADH), EC 1.2.1.31
   H2O + NAD+ + L 2 Aminoadipate 6 semialdehyde -> 2 H+ + NADH + L 2 Aminoadipate  (cytosol)
   Genes: WP_040252526.1

11. Glutarate-semialdehyde:NAD+ oxidoreductase, EC 1.2.1.20
   H2O + NAD+ + 5-Oxopentanoate -> 2 H+ + NADH + Glutarate  (cytosol)
   Genes: WP_040249731.1 or WP_040251068.1 or WP_040253741.1

12. Glutaryl-CoA synthetase, EC 6.2.1.6
   ATP + CoA + Glutarate -> ADP + Phosphate + Glutaryl-CoA  (cytosol)
   Genes: WP_040248890.1

13. Glutaryl-CoA dehydrogenase (citosol), EC 1.3.99.7
   FAD + H+ + Glutaryl-CoA -> Crotonoyl-CoA + CO2 + FADH2  (cytosol)
   Genes: WP_040247176.1

14. Lysine racemase, EC 5.1.1.9
   L-Lysine <-> D-Lysine  (cytosol)

15. 2 Oxoadipatelipoamde 2 oxidoreductase decarboxylating and acceptor succinylating, EC 1.2.4.2
   H+ + 2 Oxoadipate + Lipoamide -> CO2 + S-Glutaryldihydrolipoamide  (cytosol)

16. Glutaryl CoAdihydrolipoamide S succinyltransferase, EC 2.3.1.61
   CoA + S-Glutaryldihydrolipoamide -> Dihydrolipoamide + Glutaryl-CoA  (cytosol)
   Genes: WP_040252352.1